Pathway: Oxidative phosphorylation - Streptomyces peucetius subsp. caesius
KEGG pathway speu00190
Organism: Streptomyces peucetius subsp. caesius (Prokaryotes > Bacteria > Actinomycetota > Streptomyces)
Projected from a reference pathway through KEGG orthologs, so not all of it need apply to this organism.
Class: Metabolism > Energy metabolism

Reactions
- Succinate + Quinone => Fumarate + Hydroquinone. Quinone + Succinate <=> Hydroquinone + Fumarate (R02164, EC 1.3.5.1). Catalysed by succinate dehydrogenase flavoprotein subunit: CGZ69_21815, CGZ69_23020, sdhA (CGZ69_32630); succinate dehydrogenase iron-sulfur subunit: CGZ69_21810, CGZ69_23015, CGZ69_32635; succinate dehydrogenase cytochrome b subunit: sdhC (CGZ69_21825), CGZ69_32625; succinate dehydrogenase membrane anchor subunit: CGZ69_21820.
- Ubiquinone + NADH + H+ => Ubiquinol + NAD+. Ubiquinone + NADH + H+ + 4 H+ <=> Ubiquinol + NAD+ + 4 H+ (R11945, EC 7.1.1.2). Catalysed by NADH-quinone oxidoreductase subunit A: CGZ69_20605, CGZ69_20775; NADH-quinone oxidoreductase subunit B: CGZ69_20610, CGZ69_20780; NADH-quinone oxidoreductase subunit C: CGZ69_20615, CGZ69_20785; NADH-quinone oxidoreductase subunit D: CGZ69_19900, CGZ69_20620; NADH-quinone oxidoreductase subunit E: CGZ69_20625; NADH-quinone oxidoreductase subunit F: CGZ69_20630; NADH-quinone oxidoreductase subunit G: CGZ69_20635; NADH-quinone oxidoreductase subunit H: CGZ69_20640, CGZ69_20790; NADH-quinone oxidoreductase subunit I: CGZ69_20645, CGZ69_20795; NADH-quinone oxidoreductase subunit J: CGZ69_20650, CGZ69_20800; NADH-quinone oxidoreductase subunit K: CGZ69_20655, CGZ69_20805; NADH-quinone oxidoreductase subunit L: CGZ69_20660, CGZ69_20810; NADH-quinone oxidoreductase subunit M: CGZ69_20665, CGZ69_20815; NADH-quinone oxidoreductase subunit N: CGZ69_20670, CGZ69_20820.

Other genes on the map
- CGZ69_02775: FAD-dependent oxidoreductase [K03885; EC 1.6.5.9]
- CGZ69_14015: NADH dehydrogenase FAD-containing subunit [K03885; EC 1.6.5.9]
- CGZ69_16950: FAD-dependent oxidoreductase [K03885; EC 1.6.5.9]
- CGZ69_24085: oxidoreductase [K03885; EC 1.6.5.9]
- CGZ69_32290: oxidoreductase [K03885; EC 1.6.5.9]
- CGZ69_09305: ubiquinol-cytochrome C reductase [K03890; EC 7.1.1.8]
- CGZ69_04780: ubiquinol-cytochrome c reductase cytochrome b subunit [K03891; EC 7.1.1.8]
- CGZ69_09300: ubiquinol-cytochrome c reductase cytochrome b subunit [K03891; EC 7.1.1.8]
- CGZ69_09310: cystathionine beta-lyase [K03889; EC 7.1.1.8]
- CGZ69_08195: protoheme IX farnesyltransferase [K02257; EC 2.5.1.141]
- CGZ69_09330: cytochrome C oxidase subunit IV [K27109; EC 7.1.1.9]
- CGZ69_09315: cytochrome B [K02276; EC 7.1.1.9]
- ctaD (CGZ69_03075): cytochrome c oxidase subunit I [K02274; EC 7.1.1.9]
- ctaD (CGZ69_04770): cytochrome c oxidase subunit I [K02274; EC 7.1.1.9]
- coxB (CGZ69_09340): cytochrome c oxidase subunit II [K02275; EC 7.1.1.9]
- CGZ69_08180: cytochrome B [K02259; EC 1.17.99.9]
- CGZ69_17665: cytochrome ubiquinol oxidase subunit I [K00425; EC 7.1.1.7]
- cydB (CGZ69_17660): cytochrome d ubiquinol oxidase subunit II [K00426; EC 7.1.1.7]
- CGZ69_24710: F0F1 ATP synthase subunit alpha [K02111; EC 7.1.2.2, 7.2.2.1]
- atpD (CGZ69_24720): F0F1 ATP synthase subunit beta [K02112; EC 7.1.2.2, 7.2.2.1]
- CGZ69_24715: F0F1 ATP synthase subunit gamma [K02115]
- CGZ69_24705: F0F1 ATP synthase subunit delta [K02113]
- atpC (CGZ69_24725): ATP synthase F1 subunit epsilon [K02114]
- atpB (CGZ69_24690): ATP synthase F0 subunit A [K02108]
- CGZ69_24695: F0F1 ATP synthase subunit C [K02110]
- CGZ69_19800: inorganic pyrophosphatase [K01507; EC 3.6.1.1]
- CGZ69_16700: RNA degradosome polyphosphate kinase [K00937; EC 2.7.4.1]
- ppk2 (CGZ69_29635): polyphosphate kinase 2 [K22468; EC 2.7.4.34]

Modules complete in this genome
- NADH:quinone oxidoreductase, prokaryotes (M00144)
- Succinate dehydrogenase, prokaryotes (M00149)
- Cytochrome bc1 complex respiratory unit (M00151)
- Cytochrome c oxidase, prokaryotes (M00155)
